Pathway: Selenocompound metabolism - Terrisporobacter hibernicus
KEGG pathway tem00450
Organism: Terrisporobacter hibernicus (Prokaryotes > Bacteria > Clostridia > Terrisporobacter)
The steps and any description are KEGG's general ones. This genome's genes are matched to them by orthology.
Only part of this genome's gene assignments is listed here.
Class: Metabolism > Metabolism of other amino acids

## Reactions
  L-Seryl-tRNA(Sec) + Selenophosphoric acid => L-Selenocysteinyl-tRNA(Sec). L-Seryl-tRNA(Sec) + Selenophosphoric acid <=> L-Selenocysteinyl-tRNA(Sec) + Orthophosphate (R08219, EC 2.9.1.1). Catalysed by L-seryl-tRNA(Ser) seleniumtransferase: selA (JW646_20030).
  L-Selenocystathionine => Selenohomocysteine. L-Selenocystathionine + H2O <=> Selenohomocysteine + Ammonia + Pyruvate (R04941, EC 4.4.1.13). Catalysed by cysteine-S-conjugate beta-lyase: JW646_07290.
  Selenohomocysteine => L-Selenomethionine. Selenohomocysteine + 5-Methyltetrahydropteroyltri-L-glutamate <=> L-Selenomethionine + Tetrahydropteroyltri-L-glutamate (R09365, EC 2.1.1.13). Catalysed by 5-methyltetrahydrofolate--homocysteine methyltransferase: JW646_09660.
  L-Selenomethionine => Methaneselenol. L-Selenomethionine + H2O <=> Methaneselenol + Ammonia + 2-Oxobutanoate (R04770, EC 4.4.1.11). Catalysed by methionine-gamma-lyase: megL (JW646_02075), megL (JW646_12110).
  L-Selenomethionine => Selenomethionyl-tRNA(Met). ATP + L-Selenomethionine + tRNA(Met) <=> AMP + Diphosphate + Selenomethionyl-tRNA(Met) (R04773, EC 6.1.1.10). Catalysed by methionyl-tRNA synthetase: metG (JW646_08450).
  Selenite => Hydrogen selenide. Hydrogen selenide + 3 NADP+ + 3 H2O <=> Selenite + 3 NADPH + 5 H+ (R03596, EC 1.8.1.9). Catalysed by thioredoxin reductase (NADPH): trxB (JW646_05540), JW646_06675, JW646_17650.
  Methylselenic acid => Methaneselenol. 2 NADPH + 2 H+ + Methylselenic acid <=> 2 NADP+ + 2 H2O + Methaneselenol (R09372, EC 1.8.1.9). Catalysed by thioredoxin reductase (NADPH): trxB, JW646_06675, JW646_17650.
